Amino acid metabolism > biosynthesis > aspartate family > aspartate-derived amino acids > methionine > L-homocysteine S-methyltransferase activities
Setaria viridis, MapMan bin assignment (PLAZA 5.0)

Identifier: 4.1.2.2.6.2
Parent bin: Amino acid metabolism > biosynthesis > aspartate family > aspartate-derived amino acids > methionine
Child terms with annotated genes: Amino acid metabolism > biosynthesis > aspartate family > aspartate-derived amino acids > methionine > L-homocysteine S-methyltransferase activities > methyl-tetrahydrofolate-dependent methionine synthase (2)

Amino acid metabolism > biosynthesis > aspartate family > aspartate-derived amino acids > methionine > L-homocysteine S-methyltransferase activities > methyl-tetrahydrofolate-dependent methionine synthase (2):
- LOC117838625 (5-methyltetrahydropteroyltriglutamate--homocysteine methyltransferase 1)
- LOC117848233 (5-methyltetrahydropteroyltriglutamate--homocysteine methyltransferase 1)
